# Citrate cycle (TCA cycle) - Corynebacterium kalinowskii
KEGG pathway ckw00020
Organism: Corynebacterium kalinowskii (Prokaryotes > Bacteria > Actinomycetota > Corynebacterium)
Derived from the reference map by orthology, which does not show that the pathway is active here.
Class: Metabolism > Carbohydrate metabolism

Citrate cycle (TCA cycle, Krebs cycle) (module M00009, complete in this genome)
Step 1: Acetyl-CoA + Oxaloacetate <=> Citrate. Citrate + CoA <=> Acetyl-CoA + H2O + Oxaloacetate (R00351, EC 2.3.3.1). Catalysed by citrate synthase: gltA2 (CKALI_08705).
Step 2: Citrate <=> Isocitrate. Citrate <=> cis-Aconitate + H2O (R01325, EC 4.2.1.3). Catalysed by aconitate hydratase A / 2-methylisocitrate dehydratase: acn (CKALI_05890). Then: Isocitrate <=> cis-Aconitate + H2O (R01900, EC 4.2.1.3). Catalysed by aconitate hydratase A / 2-methylisocitrate dehydratase: acn. Alternatively: Citrate <=> Isocitrate (R01324, EC 4.2.1.3). Catalysed by aconitate hydratase A / 2-methylisocitrate dehydratase: acn.
Step 3: Isocitrate => 2-Oxoglutarate. Isocitrate + NADP+ <=> Oxalosuccinate + NADPH + H+ (R01899, EC 1.1.1.42). Catalysed by isocitrate dehydrogenase: icd (CKALI_09560). Then: Oxalosuccinate <=> 2-Oxoglutarate + CO2 (R00268, EC 1.1.1.42). Catalysed by isocitrate dehydrogenase: icd. Alternatively: Isocitrate + NADP+ <=> 2-Oxoglutarate + CO2 + NADPH + H+ (R00267, EC 1.1.1.42). Catalysed by isocitrate dehydrogenase: icd.
Step 4: 2-Oxoglutarate + Enzyme N6-(lipoyl)lysine => [Dihydrolipoyllysine-residue succinyltransferase] S-succinyldihydrolipoyllysine. 2-Oxoglutarate + Thiamin diphosphate <=> 3-Carboxy-1-hydroxypropyl-ThPP + CO2 (R00621, EC 1.2.4.2). Catalysed by multifunctional 2-oxoglutarate metabolism enzyme: odhA (CKALI_04280). Then: 3-Carboxy-1-hydroxypropyl-ThPP + Enzyme N6-(lipoyl)lysine <=> [Dihydrolipoyllysine-residue succinyltransferase] S-succinyldihydrolipoyllysine + Thiamin diphosphate (R03316, EC 1.2.4.2). Catalysed by multifunctional 2-oxoglutarate metabolism enzyme: odhA. Alternatively: 2-Oxoglutarate + Enzyme N6-(lipoyl)lysine <=> [Dihydrolipoyllysine-residue succinyltransferase] S-succinyldihydrolipoyllysine + CO2 (R01700, EC 1.2.4.2). Catalysed by multifunctional 2-oxoglutarate metabolism enzyme: odhA.
Step 5: [Dihydrolipoyllysine-residue succinyltransferase] S-succinyldihydrolipoyllysine <=> Succinyl-CoA + Enzyme N6-(dihydrolipoyl)lysine. Succinyl-CoA + Enzyme N6-(dihydrolipoyl)lysine <=> CoA + [Dihydrolipoyllysine-residue succinyltransferase] S-succinyldihydrolipoyllysine (R02570, EC 2.3.1.61). Catalysed by multifunctional 2-oxoglutarate metabolism enzyme: odhA.
Step 6: Enzyme N6-(dihydrolipoyl)lysine <=> Enzyme N6-(lipoyl)lysine. Enzyme N6-(dihydrolipoyl)lysine + NAD+ <=> Enzyme N6-(lipoyl)lysine + NADH + H+ (R07618, EC 1.8.1.4). Catalysed by dihydrolipoyl dehydrogenase: lpd (CKALI_10660).
Step 7: Succinyl-CoA <=> Succinate. Succinyl-CoA + Acetate <=> Acetyl-CoA + Succinate (R10343, EC 2.8.3.18). Catalysed by succinyl-CoA:acetate CoA-transferase: cat1 (CKALI_00475), cat2 (CKALI_02170).
Step 8: Succinate <=> Fumarate. Quinone + Succinate <=> Hydroquinone + Fumarate (R02164, EC 1.3.5.1). Catalysed by succinate dehydrogenase flavoprotein subunit: frdA (CKALI_10640); succinate dehydrogenase iron-sulfur subunit: frdB (CKALI_10635); succinate dehydrogenase cytochrome b subunit: CKALI_10645.
Step 9: Fumarate <=> (S)-Malate. (S)-Malate <=> Fumarate + H2O (R01082, EC 4.2.1.2). Catalysed by fumarate hydratase, class II: fumC (CKALI_07895).
Step 10: (S)-Malate => Oxaloacetate. (S)-Malate + NAD+ <=> Oxaloacetate + NADH + H+ (R00342, EC 1.1.1.37). Catalysed by malate dehydrogenase: mdh (CKALI_02960). Alternatively: (S)-Malate + Quinone <=> Oxaloacetate + Hydroquinone (R00361, EC 1.1.5.4). Catalysed by malate dehydrogenase (quinone): mqo (CKALI_07050).

Pyruvate oxidation, pyruvate => acetyl-CoA (module M00307, complete in this genome)
Step 1: Pyruvate + Thiamin diphosphate => 2-(alpha-Hydroxyethyl)thiamine diphosphate. Pyruvate + Thiamin diphosphate <=> 2-(alpha-Hydroxyethyl)thiamine diphosphate + CO2 (R00014, EC 1.2.4.1). Catalysed by pyruvate dehydrogenase E1 component: aceE (CKALI_03790).
Step 2: 2-(alpha-Hydroxyethyl)thiamine diphosphate + Enzyme N6-(lipoyl)lysine <=> [Dihydrolipoyllysine-residue acetyltransferase] S-acetyldihydrolipoyllysine + Thiamin diphosphate (R03270, EC 1.2.4.1). Catalysed by pyruvate dehydrogenase E1 component: aceE.
Step 3: [Dihydrolipoyllysine-residue acetyltransferase] S-acetyldihydrolipoyllysine <=> Acetyl-CoA + Enzyme N6-(dihydrolipoyl)lysine. Acetyl-CoA + Enzyme N6-(dihydrolipoyl)lysine <=> CoA + [Dihydrolipoyllysine-residue acetyltransferase] S-acetyldihydrolipoyllysine (R02569, EC 2.3.1.12). Catalysed by pyruvate dehydrogenase E2 component (dihydrolipoyllysine-residue acetyltransferase): aceF (CKALI_03995).
  Alternative to steps 1-3: Pyruvate => Acetyl-CoA. Pyruvate + CoA + NAD+ <=> Acetyl-CoA + CO2 + NADH + H+ (R00209, EC 1.2.1.104). Catalysed by pyruvate dehydrogenase E1 component: aceE; dihydrolipoyl dehydrogenase: lpd; pyruvate dehydrogenase E2 component (dihydrolipoyllysine-residue acetyltransferase): aceF.
Step 4: Enzyme N6-(dihydrolipoyl)lysine <=> Enzyme N6-(lipoyl)lysine. Reaction R07618 (lpd), as in step 6 of module M00009.

Further reactions
  Oxaloacetate => Phosphoenolpyruvate. GTP + Oxaloacetate <=> GDP + Phosphoenolpyruvate + CO2 (R00431, EC 4.1.1.32). Catalysed by phosphoenolpyruvate carboxykinase (GTP): pckG (CKALI_01155).
  Oxaloacetate => Phosphoenolpyruvate. ITP + Oxaloacetate <=> IDP + Phosphoenolpyruvate + CO2 (R00726, EC 4.1.1.32). Catalysed by phosphoenolpyruvate carboxykinase (GTP): pckG.
  Pyruvate => Oxaloacetate. ATP + Pyruvate + HCO3- <=> ADP + Orthophosphate + Oxaloacetate (R00344, EC 6.4.1.1). Catalysed by pyruvate carboxylase: cfiB (CKALI_09455).

Modules complete in this genome
  Citrate cycle, first carbon oxidation, oxaloacetate => 2-oxoglutarate (M00010)
  Citrate cycle, second carbon oxidation, 2-oxoglutarate => oxaloacetate (M00011)
  Gluconeogenesis, oxaloacetate => fructose-6P (M00003)
  Citrate cycle (TCA cycle, Krebs cycle) (M00009)
  Pyruvate oxidation, pyruvate => acetyl-CoA (M00307)
